Target: MIS12
Organism: Homo sapiens
Evidence: text mining, prediction, high-throughput screens or automatic expansion of pathway diagrams; not curated as such by hand
Identifier: Q9H081
Protein name: Protein MIS12 homolog

Text-mined or predicted regulation:
1. Transcription factors without a cited paper, each regulates transcription of MIS12: ETS1, FOS [PAZAR, DoRothEA confidence D]; SP2 [ReMap, DoRothEA confidence D]